Organism: Anoxybacter fermentans DY22613, genome GCF_003991135.1 (Clostridia); 6 of 12 orthologous groups of one pathway present.

- MenH, 2-succinyl-6-hydroxy-2,4-cyclohexadiene-1-carboxylate synthase (COG0596; EC 4.2.99.20): BBF96_RS06870 (WP_127016453.1, 266 aa)
  5-enolpyruvoyl-6-hydroxy-2-succinyl-cyclohex-3-ene-1-carboxylate = (1R,6R)-6-hydroxy-2-succinyl-cyclohexa-2,4-diene-1-carboxylate + pyruvate
- MenE/FadK, O-succinylbenzoic acid-CoA ligase (COG0318; EC 6.2.1.26): BBF96_RS00900 (WP_127015403.1, 508 aa)
  2-succinylbenzoate + ATP + CoA = 2-succinylbenzoyl-CoA + AMP + diphosphate
- FadM, 1,4-dihydroxy-2-naphthoyl-CoA hydrolase (COG0824; EC 3.1.2.28): BBF96_RS00775 (WP_127015382.1, 138 aa)
  1,4-dihydroxy-2-naphthoyl-CoA + H2O = 1,4-dihydroxy-2-naphthoate + CoA + H(+)
- MenA, 1,4-dihydroxy-2-naphthoate polyprenyltransferase (COG1575; EC 2.5.1.74): BBF96_RS01925 (WP_127015596.1, 311 aa)
  an all-trans-polyprenyl diphosphate + 1,4-dihydroxy-2-naphthoate + H(+) = a 2-demethylmenaquinol + CO2 + diphosphate
- Add, 6-amino-6-deoxyfutalosine deaminase (COG1816; EC 3.5.4.40): BBF96_RS01210 (WP_205665683.1, 340 aa)
  6-amino-6-deoxyfutalosine + H2O + H(+) = futalosine + NH4(+)
- MtnN, Futalosine hydrolase (COG0775; EC 3.2.2.26): BBF96_RS01185 (WP_127015454.1, 247 aa)
  futalosine + H2O = dehypoxanthine futalosine + hypoxanthine
Not found in this genome: MenF (COG1169), MenD (COG1165), MenC (COG1441), MenB (COG0447), MqnA (COG1427), MqnD (COG2107)

Pathway or system: Menaquinone biosynthesis.
